One subsystem of EMBL GEMs Gemmata obscuriglobus UQM 2246, a genome-scale metabolic model of Gemmata obscuriglobus UQM 2246: 5 reactions and 6 genes.
The model file names no subsystems; reactions are grouped by the subsystem or pathway that their identifiers have in BiGG, VMH, KEGG or MetaCyc, so a group may be only a fragment of its pathway.

1. DCTP deaminase, EC 3.5.4.13
   CTP + H+ + H2O → Ammonium + UTP  (cytosol)
   Genes: WP_010048263.1

2. Nucleoside-triphosphatase (UTP), EC 3.6.1.5
   H2O + UTP → H+ + Phosphate + UDP  (cytosol)
   Genes: WP_010043574.1 or WP_010052026.1

3. Pyruvate kinase(5), EC 2.7.1.40
   H+ + IDP + Phosphoenolpyruvate → ITP + Pyruvate  (cytosol)
   Genes: WP_010044421.1

4. Pyrimidine-nucleoside phosphorylase (cytosine), EC 2.4.2.2
   Cytosine + Alpha-D-Ribose 1-phosphate → Cytidine + Phosphate  (cytosol)
   Genes: WP_010042399.1

5. Thymidylate synthase (FAD dependent), EC 2.1.1.148
   DUMP + H+ + 5,10-Methylenetetrahydrofolate + NADPH → DTMP + NADP+ + 5,6,7,8-Tetrahydrofolate  (cytosol)
   Genes: WP_010034203.1

Subsystem: Pyrimidine metabolism